UMP biosynthesis via de novo pathway in Dicentrarchus labrax

Class: Pyrimidine metabolism. Proteins placed by automatic annotation (unreviewed entries).

Sub-pathway: (S)-dihydroorotate from bicarbonate
Step 2 of 3: aspartate carbamoyltransferase (EC 2.1.3.2); carbamoyl-phosphate synthase (glutamine-hydrolyzing) (EC 6.3.5.5); dihydroorotase (EC 3.5.2.3); carbamoyl-phosphate synthase (ammonia) (EC 6.3.4.16); glutaminase (EC 3.5.1.2). Genes: cad (A0A8C4HKD8)
  carbamoyl phosphate + L-aspartate = N-carbamoyl-L-aspartate + phosphate + H(+) [RHEA:20013]
  hydrogencarbonate + L-glutamine + 2 ATP + H2O = carbamoyl phosphate + L-glutamate + 2 ADP + phosphate + 2 H(+) [RHEA:18633]
  (S)-dihydroorotate + H2O = N-carbamoyl-L-aspartate + H(+) [RHEA:24296]
  hydrogencarbonate + NH4(+) + 2 ATP = carbamoyl phosphate + 2 ADP + phosphate + 2 H(+) [RHEA:18029]
  L-glutamine + H2O = L-glutamate + NH4(+) [RHEA:15889]

Sub-pathway: orotate from (S)-dihydroorotate (quinone route)
Step 1 of 1: dihydroorotate dehydrogenase (quinone) (EC 1.3.5.2). Genes: dhodh (A0A8C4I1E1)
  (S)-dihydroorotate + a quinone = orotate + a quinol [RHEA:30187]

Sub-pathway: UMP from orotate
Step 2 of 2: orotidine-5'-phosphate decarboxylase (EC 4.1.1.23); orotate phosphoribosyltransferase (EC 2.4.2.10). Genes: umps (A0A8C4H3P5)
  orotidine 5'-phosphate + H(+) = UMP + CO2 [RHEA:11596]
  orotidine 5'-phosphate + diphosphate = orotate + 5-phospho-alpha-D-ribose 1-diphosphate [RHEA:10380]

Not placed at a step:
Other members. Genes: umps (A0A8C4NNP3)
